Pathway: Peptidoglycan biosynthesis - Leptospira biflexa serovar Patoc Patoc 1 (Paris)
KEGG pathway lbi00550
Organism: Leptospira biflexa serovar Patoc Patoc 1 (Paris) (Prokaryotes > Bacteria > Spirochaetota > Leptospira)
Derived from the reference map by orthology, which does not show that the pathway is active here.
Class: Metabolism > Glycan biosynthesis and metabolism

Reactions
* UDP-N-acetyl-alpha-D-glucosamine => UDP-N-acetyl-3-(1-carboxyvinyl)-D-glucosamine. Phosphoenolpyruvate + UDP-N-acetyl-alpha-D-glucosamine <=> UDP-N-acetyl-3-(1-carboxyvinyl)-D-glucosamine + Orthophosphate (R00660, EC 2.5.1.7). Catalysed by UDP-N-acetylglucosamine 1-carboxyvinyltransferase: murA (LEPBI_I0959).
* UDP-N-acetyl-3-(1-carboxyvinyl)-D-glucosamine => UDP-N-acetylmuramate. UDP-N-acetylmuramate + NAD+ <=> UDP-N-acetyl-3-(1-carboxyvinyl)-D-glucosamine + NADH + H+ (R03191, EC 1.3.1.98). Catalysed by UDP-N-acetylmuramate dehydrogenase: LEPBI_I3367.
* UDP-N-acetylmuramate => UDP-N-acetylmuramoyl-L-alanine. ATP + UDP-N-acetylmuramate + L-Alanine <=> ADP + Orthophosphate + UDP-N-acetylmuramoyl-L-alanine (R03193, EC 6.3.2.8). Catalysed by UDP-N-acetylmuramate--alanine ligase: murC (LEPBI_I1756).
* UDP-N-acetylmuramoyl-L-alanine => UDP-N-acetylmuramoyl-L-alanyl-D-glutamate. ATP + UDP-N-acetylmuramoyl-L-alanine + D-Glutamate <=> ADP + Orthophosphate + UDP-N-acetylmuramoyl-L-alanyl-D-glutamate (R02783, EC 6.3.2.9). Catalysed by UDP-N-acetylmuramoylalanine--D-glutamate ligase: murD (LEPBI_I1196).
* UDP-N-acetylmuramoyl-L-alanyl-gamma-D-glutamyl-L-lysine + D-Alanyl-D-alanine => UDPMurNAc(oyl-L-Ala-D-gamma-Glu-L-Lys-D-Ala-D-Ala). ATP + UDP-N-acetylmuramoyl-L-alanyl-gamma-D-glutamyl-L-lysine + D-Alanyl-D-alanine <=> ADP + Orthophosphate + UDPMurNAc(oyl-L-Ala-D-gamma-Glu-L-Lys-D-Ala-D-Ala) (R04573, EC 6.3.2.10). Catalysed by UDP-N-acetylmuramoyl-tripeptide--D-alanyl-D-alanine ligase: murF (LEPBI_I1753).
* UDPMurNAc(oyl-L-Ala-D-gamma-Glu-L-Lys-D-Ala-D-Ala) + di-trans,poly-cis-Undecaprenyl phosphate => MurAc(oyl-L-Ala-D-gamma-Glu-L-Lys-D-Ala-D-Ala)-diphospho-undecaprenol. UDPMurNAc(oyl-L-Ala-D-gamma-Glu-L-Lys-D-Ala-D-Ala) + di-trans,poly-cis-Undecaprenyl phosphate <=> UMP + MurAc(oyl-L-Ala-D-gamma-Glu-L-Lys-D-Ala-D-Ala)-diphospho-undecaprenol (R05629, EC 2.7.8.13). Catalysed by phospho-N-acetylmuramoyl-pentapeptide-transferase: mraY (LEPBI_I1759).
* MurAc(oyl-L-Ala-D-gamma-Glu-L-Lys-D-Ala-D-Ala)-diphospho-undecaprenol => Undecaprenyl-diphospho-N-acetylmuramoyl-(N-acetylglucosamine)-L-alanyl-gamma-D-glutamyl-L-lysyl-D-alanyl-D-alanine. MurAc(oyl-L-Ala-D-gamma-Glu-L-Lys-D-Ala-D-Ala)-diphospho-undecaprenol + UDP-N-acetyl-alpha-D-glucosamine <=> Undecaprenyl-diphospho-N-acetylmuramoyl-(N-acetylglucosamine)-L-alanyl-gamma-D-glutamyl-L-lysyl-D-alanyl-D-alanine + UDP (R05662, EC 2.4.1.227). Catalysed by UDP-N-acetylglucosamine--N-acetylmuramyl-(pentapeptide) pyrophosphoryl-undecaprenol N-acetylglucosamine transferase: murG (LEPBI_I1757).
* UDP-N-acetylmuramoyl-L-alanyl-D-glutamate => UDP-N-acetylmuramoyl-L-alanyl-gamma-D-glutamyl-meso-2,6-diaminopimelate. ATP + UDP-N-acetylmuramoyl-L-alanyl-D-glutamate + meso-2,6-Diaminoheptanedioate <=> ADP + Orthophosphate + UDP-N-acetylmuramoyl-L-alanyl-gamma-D-glutamyl-meso-2,6-diaminopimelate (R02788, EC 6.3.2.13). Catalysed by UDP-N-acetylmuramoyl-L-alanyl-D-glutamate--2,6-diaminopimelate ligase: murE (LEPBI_I1760).
* UDP-N-acetylmuramoyl-L-alanyl-gamma-D-glutamyl-meso-2,6-diaminopimelate + D-Alanyl-D-alanine => UDP-N-acetylmuramoyl-L-alanyl-D-glutamyl-6-carboxy-L-lysyl-D-alanyl-D-alanine. ATP + UDP-N-acetylmuramoyl-L-alanyl-gamma-D-glutamyl-meso-2,6-diaminopimelate + D-Alanyl-D-alanine <=> ADP + Orthophosphate + UDP-N-acetylmuramoyl-L-alanyl-D-glutamyl-6-carboxy-L-lysyl-D-alanyl-D-alanine (R04617, EC 6.3.2.10). Catalysed by UDP-N-acetylmuramoyl-tripeptide--D-alanyl-D-alanine ligase: murF.
* UDP-N-acetylmuramoyl-L-alanyl-D-glutamyl-6-carboxy-L-lysyl-D-alanyl-D-alanine + di-trans,poly-cis-Undecaprenyl phosphate => Undecaprenyl-diphospho-N-acetylmuramoyl-L-alanyl-D-glutamyl-meso-2,6-diaminopimeloyl-D-alanyl-D-alanine. UDP-N-acetylmuramoyl-L-alanyl-D-glutamyl-6-carboxy-L-lysyl-D-alanyl-D-alanine + di-trans,poly-cis-Undecaprenyl phosphate <=> UMP + Undecaprenyl-diphospho-N-acetylmuramoyl-L-alanyl-D-glutamyl-meso-2,6-diaminopimeloyl-D-alanyl-D-alanine (R05630, EC 2.7.8.13). Catalysed by phospho-N-acetylmuramoyl-pentapeptide-transferase: mraY.
* Undecaprenyl-diphospho-N-acetylmuramoyl-L-alanyl-D-glutamyl-meso-2,6-diaminopimeloyl-D-alanyl-D-alanine => Undecaprenyl-diphospho-N-acetylmuramoyl-(N-acetylglucosamine)-L-alanyl-D-glutamyl-meso-2,6-diaminopimeloyl-D-alanyl-D-alanine. Undecaprenyl-diphospho-N-acetylmuramoyl-L-alanyl-D-glutamyl-meso-2,6-diaminopimeloyl-D-alanyl-D-alanine + UDP-N-acetyl-alpha-D-glucosamine <=> Undecaprenyl-diphospho-N-acetylmuramoyl-(N-acetylglucosamine)-L-alanyl-D-glutamyl-meso-2,6-diaminopimeloyl-D-alanyl-D-alanine + UDP (R05032, EC 2.4.1.227). Catalysed by UDP-N-acetylglucosamine--N-acetylmuramyl-(pentapeptide) pyrophosphoryl-undecaprenol N-acetylglucosamine transferase: murG.
* UDP-N-acetyl-3-(1-carboxyvinyl)-D-glucosamine => UDP-N-acetylmuramate. UDP-N-acetylmuramate + NADP+ <=> UDP-N-acetyl-3-(1-carboxyvinyl)-D-glucosamine + NADPH + H+ (R03192, EC 1.3.1.98). Catalysed by UDP-N-acetylmuramate dehydrogenase: LEPBI_I3367.
* D-Alanine <=> D-Alanyl-D-alanine. ATP + 2 D-Alanine <=> ADP + Orthophosphate + D-Alanyl-D-alanine (R01150, EC 6.3.2.4). Catalysed by D-alanine-D-alanine ligase: ddlB (LEPBI_I1863), LEPBI_I1796.
* trans,trans-Farnesyl diphosphate => di-trans,poly-cis-Undecaprenyl diphosphate. trans,trans-Farnesyl diphosphate + 8 Isopentenyl diphosphate <=> di-trans,poly-cis-Undecaprenyl diphosphate + 8 Diphosphate (R06447, EC 2.5.1.31). Catalysed by undecaprenyl diphosphate synthase: uppS (LEPBI_I2613).
* di-trans,poly-cis-Undecaprenyl diphosphate => di-trans,poly-cis-Undecaprenyl phosphate. di-trans,poly-cis-Undecaprenyl diphosphate + H2O <=> di-trans,poly-cis-Undecaprenyl phosphate + Orthophosphate (R05627, EC 3.6.1.27). Catalysed by undecaprenyl-diphosphatase: uppP (LEPBI_I1821).

Other genes on the map
* LEPBI_I1432: Putative Penicillin-binding protein 1A (PBP-1a; PBP1a) [K05366; EC 2.4.99.28, 3.4.16.4]
* LEPBI_I1010: Putative penicillin-binding protein 1A [K05366; EC 2.4.99.28, 3.4.16.4]
* mrcA (LEPBI_I0637): Penicillin-binding protein 1A (PBP-1a; PBP1a) [K05366; EC 2.4.99.28, 3.4.16.4]
* pbpC (LEPBI_I0534): Penicillin-binding protein 1C, transpeptidase and transglycosylase [K05367; EC 2.4.99.28]
* LEPBI_I3004: Putative penicillin-binding protein (Peptidoglycan glycosyltransferase) [K05367; EC 2.4.99.28]
* mrdA (LEPBI_I3075): Penicillin-binding protein 2 [K05515; EC 3.4.16.4]
